AGORA2 Lactobacillus algidus DSM 15638: Glycerophospholipid metabolism
Organism: Lactobacillus algidus DSM 15638
104 reactions and 14 genes.
Reactions are grouped by the subsystem they have in other AGORA2 strains.

1. 14-methyl-hexa-decanoyl-ACP[acyl-carrier-protein] transferase (AIHPDCOATA), EC 2.3.1.180
   14-methyl-hexa-decanoyl-ACP + CoA <=> acyl carrier protein + fa12coa,Anteiso-C17:0 CoA Anteisoheptadecanoyl-CoA  (cytoplasm)

2. 2-methylbutanoyl-CoA[acyl-carrier-protein] transferase (2MBCOATA), EC 2.3.1.180
   2-methylbutanoyl-CoA(4-) + acyl carrier protein <=> 2-methylbutanoyl-ACP,2-methylbutyryl-ACP + CoA  (cytoplasm)

3. 15-methyl-hexa-decanoyl-ACP[acyl-carrier-protein] transferase (IHPDCOATA), EC 2.3.1.180
   15-methyl-hexa-decanoyl-ACP + CoA <=> acyl carrier protein + fa11coa, Iso-C17:0 CoA Isoheptadecanoyl-CoA  (cytoplasm)

4. 3-methylbutanoyl-CoA[acyl-carrier-protein] transferase (IVCOATA), EC 2.3.1.180
   acyl carrier protein + Isovaleryl-CoA <=> 3-methylbutanoyl-ACP,isovaleryl-ACP + CoA  (cytoplasm)

5. isoheptadecanoyl-1-acylglycerol-3-phosphate O-acyltransferase (ACOAAGPATI17), EC 2.3.1.51
   1-isoheptadecanoyl-sn-glycerol 3-phosphate (15-methyl-hexadecanoyl, iso-C17) + fa11coa, Iso-C17:0 CoA Isoheptadecanoyl-CoA => CoA + 1,2-diisoheptadecanoyl-sn-glycerol 3-phosphate (15-methyl-hexadecanoyl, iso-C17)  (cytoplasm)
   Genes: FC66_RS01670

6. isoheptadecanoyl-phosphatidate cytidylyltransferase (DASYNI17), EC 2.7.7.41
   CTP + H+ + 1,2-diisoheptadecanoyl-sn-glycerol 3-phosphate (15-methyl-hexadecanoyl, iso-C17) => CDP-1,2-diisoheptadecanoylglycerol (15-methyl-hexadecanoyl, iso-C17) + Diphosphate  (cytoplasm)
   Genes: FC66_RS01620

7. isoheptadecanoyl-CDPdiacylglycerolsn-glycerol-3-phosphate 3-phosphatidyltransferase (PGSAI17), EC 2.7.8.5
   CDP-1,2-diisoheptadecanoylglycerol (15-methyl-hexadecanoyl, iso-C17) + Glycerol 3-phosphate => CMP + H+ + Phosphatidylglycerophosphate (15-methyl-hexadecanoyl, iso-C17)  (cytoplasm)
   Genes: FC66_RS06400

8. isoheptadecanoyl-Phosphatidylglycerophosphate phosphohydrolase (PGPPI17), EC 3.1.3.27
   H2O + Phosphatidylglycerophosphate (15-methyl-hexadecanoyl, iso-C17) => Phosphatidylglycerol (15-methyl-hexadecanoyl, iso-C17) + phosphate  (cytoplasm)

9. isoheptadecanoyl-cardiolipin synthase (CLPNSI17), EC 2.7.8.-
   2 Phosphatidylglycerol (15-methyl-hexadecanoyl, iso-C17) <=> cardiolipin (15-methyl-hexadecanoyl, iso-C17) + Glycerol  (cytoplasm)
   Genes: FC66_RS02835

10. myristoyl-cardiolipin synthase (CLPNS140), EC 2.7.8.-
   2 Phosphatidylglycerol (ditetradecanoyl, n-C14:0) <=> cardiolipin (tetratetradecanoyl, n-C14:0) + Glycerol  (cytoplasm)
   Genes: FC66_RS02835

11. palmitoyl-cardiolipin synthase (CLPNS160), EC 2.7.8.-
   2 Phosphatidylglycerol (dihexadecanoyl, n-C16:0) <=> cardiolipin (tetrahexadecanoyl, n-C16:0) + Glycerol  (cytoplasm)
   Genes: FC66_RS02835

12. stearoyl-cardiolipin synthase (CLPNS180), EC 2.7.8.-
   2 Phosphatidylglycerol (dioctadecanoyl, n-C18:0) <=> cardiolipin (tetraoctadecanoyl, n-C18:0) + Glycerol  (cytoplasm)
   Genes: FC66_RS02835

13. anteisopentadecanoyl-cardiolipin synthase (CLPNSAI15), EC 2.7.8.-
   2 Phosphatidylglycerol (12-methyl-tetradecanoyl, anteiso-C15) <=> cardiolipin (12-methyl-tetradecanoyl, anteiso-C15) + Glycerol  (cytoplasm)
   Genes: FC66_RS02835

14. anteisoheptadecanoyl-cardiolipin synthase (CLPNSAI17), EC 2.7.8.-
   2 Phosphatidylglycerol (14-methyl-hexadecanoyl, anteiso-C17) <=> cardiolipin (14-methyl-hexadecanoyl, anteiso-C17) + Glycerol  (cytoplasm)
   Genes: FC66_RS02835

15. isotetradecanoyl-cardiolipin synthase (CLPNSI14), EC 2.7.8.-
   2 Phosphatidylglycerol (12-methyltridecanoyl, iso-C14) <=> cardiolipin (12-methyl-tridecanoyl, iso-C14) + Glycerol  (cytoplasm)
   Genes: FC66_RS02835

16. isopentadecanoyl-cardiolipin synthase (CLPNSI15), EC 2.7.8.-
   2 Phosphatidylglycerol (13-methyltetradecanoyl, iso-C15) <=> cardiolipin (13-methyl-tetradecanoyl, iso-C15) + Glycerol  (cytoplasm)
   Genes: FC66_RS02835

17. isohexadecanoyl-cardiolipin synthase (CLPNSI16), EC 2.7.8.-
   2 Phosphatidylglycerol (14-methylpentadecanoyl, iso-C16) <=> cardiolipin (14-methyl-pentadecanoyl, iso-C16) + Glycerol  (cytoplasm)
   Genes: FC66_RS02835

18. Glycerol Kinase (GLYK), EC 2.7.1.30
   ATP + Glycerol => ADP + Glycerol 3-phosphate + H+  (cytoplasm)
   Genes: FC66_RS03775

19. glycerol-3-phosphate acyltransferase (C12:0) (G3PAT120), EC 2.3.1.15
   Dodecanoyl-ACP (n-C12:0ACP) + Glycerol 3-phosphate => 1-acyl-sn-glycerol 3-phosphate(2-) + acyl carrier protein  (cytoplasm)
   Genes: FC66_RS00750 and FC66_RS01155

20. 1-tetradecanoyl-sn-glycerol 3-phosphate O-acyltransferase (n-C12:0) (AGPAT120), EC 2.3.1.51
   1-acyl-sn-glycerol 3-phosphate(2-) + Dodecanoyl-ACP (n-C12:0ACP) => acyl carrier protein + 1,2-didodecanoyl-sn-glycerol 3-phosphate  (cytoplasm)
   Genes: FC66_RS01670

21. CDP-diacylglycerol synthetase (n-C12:0) (DASYN120), EC 2.7.7.41
   CTP + H+ + 1,2-didodecanoyl-sn-glycerol 3-phosphate => CDP-1,2-didodecanoylglycerol + Diphosphate  (cytoplasm)
   Genes: FC66_RS01620

22. Phosphatidylglycerol synthase (n-C12:0) (PGSA120), EC 2.7.8.5
   CDP-1,2-didodecanoylglycerol + Glycerol 3-phosphate => CMP + H+ + Phosphatidylglycerophosphate (didodecanoyl, n-C12:0)  (cytoplasm)
   Genes: FC66_RS06400

23. glycerol-3-phosphate acyltransferase (C14:0) (G3PAT140), EC 2.3.1.15
   Glycerol 3-phosphate + Myristoyl-ACP (n-C14:0ACP) => 1-tetradecanoyl-sn-glycerol 3-phosphate + acyl carrier protein  (cytoplasm)
   Genes: FC66_RS00750 and FC66_RS01155

24. myristoyl-1-acylglycerol-3-phosphate O-acyltransferase (ACOAAGPAT140), EC 2.3.1.51
   1-tetradecanoyl-sn-glycerol 3-phosphate + Tetradecanoyl-CoA (n-C14:0CoA) => CoA + 1,2-ditetradecanoyl-sn-glycerol 3-phosphate  (cytoplasm)
   Genes: FC66_RS01670

25. CDP-diacylglycerol synthetase (n-C14:0) (DASYN140), EC 2.7.7.41
   CTP + H+ + 1,2-ditetradecanoyl-sn-glycerol 3-phosphate => CDP-1,2-ditetradecanoylglycerol + Diphosphate  (cytoplasm)
   Genes: FC66_RS01620

26. Phosphatidylglycerol synthase (n-C14:0) (PGSA140), EC 2.7.8.5
   CDP-1,2-ditetradecanoylglycerol + Glycerol 3-phosphate => CMP + H+ + Phosphatidylglycerophosphate (ditetradecanoyl, n-C14:0)  (cytoplasm)
   Genes: FC66_RS06400

27. 1-tetradecanoyl-sn-glycerol 3-phosphate O-acyltransferase (n-C14:0) (AGPAT140), EC 2.3.1.51
   1-tetradecanoyl-sn-glycerol 3-phosphate + Myristoyl-ACP (n-C14:0ACP) => acyl carrier protein + 1,2-ditetradecanoyl-sn-glycerol 3-phosphate  (cytoplasm)
   Genes: FC66_RS01670

28. glycerol-3-phosphate acyltransferase (C14:1) (G3PAT141), EC 2.3.1.15
   Glycerol 3-phosphate + cis-tetradec-7-enoyl-[acyl-carrier protein] (n-C14:1) => 1-tetradec-7-enoyl-sn-glycerol 3-phosphate + acyl carrier protein  (cytoplasm)
   Genes: FC66_RS01155 and FC66_RS00750

29. 1-tetradec-7-enoyl-sn-glycerol 3-phosphate O-acyltransferase (n-C14:1) (AGPAT141), EC 2.3.1.51
   1-tetradec-7-enoyl-sn-glycerol 3-phosphate + cis-tetradec-7-enoyl-[acyl-carrier protein] (n-C14:1) => acyl carrier protein + 1,2-ditetradec-7-enoyl-sn-glycerol 3-phosphate  (cytoplasm)
   Genes: FC66_RS01670

30. CDP-diacylglycerol synthetase (n-C14:1) (DASYN141), EC 2.7.7.41
   CTP + H+ + 1,2-ditetradec-7-enoyl-sn-glycerol 3-phosphate => CDP-1,2-ditetradec-7-enoylglycerol + Diphosphate  (cytoplasm)
   Genes: FC66_RS01620

31. Phosphatidylglycerol synthase (n-C14:1) (PGSA141), EC 2.7.8.5
   CDP-1,2-ditetradec-7-enoylglycerol + Glycerol 3-phosphate => CMP + H+ + Phosphatidylglycerophosphate (ditetradec-7-enoyl, n-C14:1)  (cytoplasm)
   Genes: FC66_RS06400

32. glycerol-3-phosphate acyltransferase (C16:0) (G3PAT160), EC 2.3.1.15
   Glycerol 3-phosphate + Palmitoyl-ACP (n-C16:0ACP) => 1-hexadecanoyl-sn-glycerol 3-phosphate + acyl carrier protein  (cytoplasm)
   Genes: FC66_RS01155 and FC66_RS00750

33. palmitoyl-1-acylglycerol-3-phosphate O-acyltransferase (ACOAAGPAT160), EC 2.3.1.51
   1-hexadecanoyl-sn-glycerol 3-phosphate + Palmitoyl-CoA (n-C16:0CoA) => CoA + 1,2-dihexadecanoyl-sn-glycerol 3-phosphate  (cytoplasm)
   Genes: FC66_RS01670

34. CDP-diacylglycerol synthetase (n-C16:0) (DASYN160), EC 2.7.7.41
   CTP + H+ + 1,2-dihexadecanoyl-sn-glycerol 3-phosphate => CDP-1,2-dihexadecanoylglycerol + Diphosphate  (cytoplasm)
   Genes: FC66_RS01620

35. Phosphatidylglycerol synthase (n-C16:0) (PGSA160), EC 2.7.8.5
   CDP-1,2-dihexadecanoylglycerol + Glycerol 3-phosphate => CMP + H+ + Phosphatidylglycerophosphate (dihexadecanoyl, n-C16:0)  (cytoplasm)
   Genes: FC66_RS06400

36. 1-hexadecanoyl-sn-glycerol 3-phosphate O-acyltransferase (n-C16:0) (AGPAT160), EC 2.3.1.51
   1-hexadecanoyl-sn-glycerol 3-phosphate + Palmitoyl-ACP (n-C16:0ACP) => acyl carrier protein + 1,2-dihexadecanoyl-sn-glycerol 3-phosphate  (cytoplasm)
   Genes: FC66_RS01670

37. glycerol-3-phosphate acyltransferase (C16:1) (G3PAT161), EC 2.3.1.15
   Glycerol 3-phosphate + cis-hexadec-9-enoyl-[acyl-carrier protein] (n-C16:1) => 1-hexadec-9-enoyl-sn-glycerol 3-phosphate + acyl carrier protein  (cytoplasm)
   Genes: FC66_RS01155 and FC66_RS00750

38. 1-hexadec-7-enoyl-sn-glycerol 3-phosphate O-acyltransferase (n-C16:1) (AGPAT161), EC 2.3.1.51
   1-hexadec-9-enoyl-sn-glycerol 3-phosphate + cis-hexadec-9-enoyl-[acyl-carrier protein] (n-C16:1) => acyl carrier protein + 1,2-dihexadec-9-enoyl-sn-glycerol 3-phosphate  (cytoplasm)
   Genes: FC66_RS01670

39. CDP-diacylglycerol synthetase (n-C16:1) (DASYN161), EC 2.7.7.41
   CTP + H+ + 1,2-dihexadec-9-enoyl-sn-glycerol 3-phosphate => CDP-1,2-dihexadec-9-enoylglycerol + Diphosphate  (cytoplasm)
   Genes: FC66_RS01620

40. Phosphatidylglycerol synthase (n-C16:1) (PGSA161), EC 2.7.8.5
   CDP-1,2-dihexadec-9-enoylglycerol + Glycerol 3-phosphate => CMP + H+ + Phosphatidylglycerophosphate (dihexadec-9-enoyl, n-C16:1)  (cytoplasm)
   Genes: FC66_RS06400

41. glycerol-3-phosphate acyltransferase (C18:0) (G3PAT180), EC 2.3.1.15
   Glycerol 3-phosphate + Octadecanoyl-ACP (n-C18:0ACP) => 1-octadecanoyl-sn-glycerol 3-phosphate + acyl carrier protein  (cytoplasm)
   Genes: FC66_RS00750 and FC66_RS01155

42. stearoyl-1-acylglycerol-3-phosphate O-acyltransferase (ACOAAGPAT180), EC 2.3.1.51
   1-octadecanoyl-sn-glycerol 3-phosphate + Stearoyl-CoA (n-C18:0CoA) => CoA + 1,2-dioctadecanoyl-sn-glycerol 3-phosphate  (cytoplasm)
   Genes: FC66_RS01670

43. CDP-diacylglycerol synthetase (n-C18:0) (DASYN180), EC 2.7.7.41
   CTP + H+ + 1,2-dioctadecanoyl-sn-glycerol 3-phosphate => CDP-1,2-dioctadecanoylglycerol + Diphosphate  (cytoplasm)
   Genes: FC66_RS01620

44. Phosphatidylglycerol synthase (n-C18:0) (PGSA180), EC 2.7.8.5
   CDP-1,2-dioctadecanoylglycerol + Glycerol 3-phosphate => CMP + H+ + Phosphatidylglycerophosphate (dioctadecanoyl, n-C18:0)  (cytoplasm)
   Genes: FC66_RS06400

45. phosphatidylglycerol phosphate phosphatase (n-C18:0) (PGPP180), EC 3.1.3.27
   H2O + Phosphatidylglycerophosphate (dioctadecanoyl, n-C18:0) => Phosphatidylglycerol (dioctadecanoyl, n-C18:0) + phosphate  (cytoplasm)

46. Phosphatidylserine syntase (n-C18:0) (PSSA180), EC 2.7.8.8
   CDP-1,2-dioctadecanoylglycerol + L-serine => CMP + H+ + phosphatidylserine (dioctadecanoyl, n-C18:0)  (cytoplasm)

47. Phosphatidylserine decarboxylase (n-C18:0) (PSD180), EC 4.1.1.65
   H+ + phosphatidylserine (dioctadecanoyl, n-C18:0) => CO2 + phosphatidylethanolamine (dioctadecanoyl, n-C18:0)  (cytoplasm)

48. Phosphatidate phosphatase (n-C18:0) (PAPA180), EC 3.1.3.4
   H2O + 1,2-dioctadecanoyl-sn-glycerol 3-phosphate => 1,2-Diacyl-sn-glycerol (dioctadecanoyl, n-C18:0) + phosphate  (cytoplasm)

49. diacylglycerol kinase (n-C18:0) (DAGK180), EC 2.7.1.107
   1,2-Diacyl-sn-glycerol (dioctadecanoyl, n-C18:0) + ATP => ADP + H+ + 1,2-dioctadecanoyl-sn-glycerol 3-phosphate  (cytoplasm)
   Genes: FC66_RS01410

50. 1-octadecanoyl-sn-glycerol 3-phosphate O-acyltransferase (n-C18:0) (AGPAT180), EC 2.3.1.51
   1-octadecanoyl-sn-glycerol 3-phosphate + Octadecanoyl-ACP (n-C18:0ACP) => acyl carrier protein + 1,2-dioctadecanoyl-sn-glycerol 3-phosphate  (cytoplasm)
   Genes: FC66_RS01670

51. glycerol-3-phosphate acyltransferase (C18:1) (G3PAT181), EC 2.3.1.15
   Glycerol 3-phosphate + cis-octadec-11-enoyl-[acyl-carrier protein] (n-C18:1) => 1-octadec-11-enoyl-sn-glycerol 3-phosphate + acyl carrier protein  (cytoplasm)
   Genes: FC66_RS00750 and FC66_RS01155

52. 1-octadec-7-enoyl-sn-glycerol 3-phosphate O-acyltransferase (n-C18:1) (AGPAT181), EC 2.3.1.51
   1-octadec-11-enoyl-sn-glycerol 3-phosphate + cis-octadec-11-enoyl-[acyl-carrier protein] (n-C18:1) => acyl carrier protein + 1,2-dioctadec-11-enoyl-sn-glycerol 3-phosphate  (cytoplasm)
   Genes: FC66_RS01670

53. CDP-diacylglycerol synthetase (n-C18:1) (DASYN181), EC 2.7.7.41
   CTP + H+ + 1,2-dioctadec-11-enoyl-sn-glycerol 3-phosphate => CDP-1,2-dioctadec-11-enoylglycerol + Diphosphate  (cytoplasm)
   Genes: FC66_RS01620

54. Phosphatidylglycerol synthase (n-C18:1) (PGSA181), EC 2.7.8.5
   CDP-1,2-dioctadec-11-enoylglycerol + Glycerol 3-phosphate => CMP + H+ + Phosphatidylglycerophosphate (dioctadec-11-enoyl, n-C18:1)  (cytoplasm)
   Genes: FC66_RS06400

55. anteisopentadecanoyl-glycerol-3-phosphate O-acyltransferase (G3PATAI15), EC 2.3.1.15
   fa4coa,Anteiso-C15:0 CoA Anteisopentadecanoyl-CoA + Glycerol 3-phosphate + H+ => 1-anteisopentadecanoyl-sn-glycerol 3-phosphate (12-methyl-tetradecanoyl, anteiso-C15) + CoA  (cytoplasm)
   Genes: FC66_RS00750 and FC66_RS01155

56. anteisopentadecanoyl-1-acylglycerol-3-phosphate O-acyltransferase (ACOAAGPATAI15), EC 2.3.1.51
   1-anteisopentadecanoyl-sn-glycerol 3-phosphate (12-methyl-tetradecanoyl, anteiso-C15) + fa4coa,Anteiso-C15:0 CoA Anteisopentadecanoyl-CoA => CoA + H+ + 1,2-dianteisopentadecanoyl-sn-glycerol 3-phosphate (12-methyl-tetradecanoyl, anteiso-C15)  (cytoplasm)
   Genes: FC66_RS01670

57. anteisopentadecanoyl-phosphatidate cytidylyltransferase (DASYNAI15), EC 2.7.7.41
   CTP + H+ + 1,2-dianteisopentadecanoyl-sn-glycerol 3-phosphate (12-methyl-tetradecanoyl, anteiso-C15) => CDP-1,2-dianteisopentadecanoylglycerol (12-methyl-tetradecanoyl, anteiso-C15) + Diphosphate  (cytoplasm)
   Genes: FC66_RS01620

58. anteisopentadecanoyl-CDPdiacylglycerolsn-glycerol-3-phosphate 3-phosphatidyltransferase (PGSAAI15), EC 2.7.8.5
   CDP-1,2-dianteisopentadecanoylglycerol (12-methyl-tetradecanoyl, anteiso-C15) + Glycerol 3-phosphate => CMP + H+ + Phosphatidylglycerophosphate (12-methyl-tetradecanoyl, anteiso-C15)  (cytoplasm)
   Genes: FC66_RS06400

59. anteisoheptadecanoyl-glycerol-3-phosphate O-acyltransferase (G3PATAI17), EC 2.3.1.15
   fa12coa,Anteiso-C17:0 CoA Anteisoheptadecanoyl-CoA + Glycerol 3-phosphate => 1-anteisoheptadecanoyl-sn-glycerol 3-phosphate (14-methyl-hexadecanoyl, anteiso-C17) + CoA  (cytoplasm)
   Genes: FC66_RS00750 and FC66_RS01155

60. anteisoheptadecanoyl-1-acylglycerol-3-phosphate O-acyltransferase (ACOAAGPATAI17), EC 2.3.1.51
   1-anteisoheptadecanoyl-sn-glycerol 3-phosphate (14-methyl-hexadecanoyl, anteiso-C17) + fa12coa,Anteiso-C17:0 CoA Anteisoheptadecanoyl-CoA => CoA + 1,2-dianteisoheptadecanoyl-sn-glycerol 3-phosphate (14-methyl-hexadecanoyl, anteiso-C17)  (cytoplasm)
   Genes: FC66_RS01670

61. anteisoheptadecanoyl-phosphatidate cytidylyltransferase (DASYNAI17), EC 2.7.7.41
   CTP + H+ + 1,2-dianteisoheptadecanoyl-sn-glycerol 3-phosphate (14-methyl-hexadecanoyl, anteiso-C17) => CDP-1,2-dianteisoheptadecanoylglycerol (14-methyl-hexadecanoyl, anteiso-C17) + Diphosphate  (cytoplasm)
   Genes: FC66_RS01620

62. anteisoheptadecanoyl-CDPdiacylglycerolsn-glycerol-3-phosphate 3-phosphatidyltransferase (PGSAAI17), EC 2.7.8.5
   CDP-1,2-dianteisoheptadecanoylglycerol (14-methyl-hexadecanoyl, anteiso-C17) + Glycerol 3-phosphate => CMP + H+ + Phosphatidylglycerophosphate (14-methyl-hexadecanoyl, anteiso-C17)  (cytoplasm)
   Genes: FC66_RS06400

63. anteisoheptadecanoyl-Phosphatidylglycerophosphate phosphohydrolase (PGPPAI17), EC 3.1.3.27
   H2O + Phosphatidylglycerophosphate (14-methyl-hexadecanoyl, anteiso-C17) => Phosphatidylglycerol (14-methyl-hexadecanoyl, anteiso-C17) + phosphate  (cytoplasm)

64. anteisoheptadecanoyl-CDPdiacylglycerol-serine O-phosphatidyltransferase (PSSAAI17), EC 2.7.8.8
   CDP-1,2-dianteisoheptadecanoylglycerol (14-methyl-hexadecanoyl, anteiso-C17) + L-serine => CMP + H+ + Phosphatidylserine (14-methyl-hexadecanoyl, anteiso-C17)  (cytoplasm)

65. anteisoheptadecanoyl-phosphatidylserine decarboxylase (PSDAI17), EC 4.1.1.65
   H+ + Phosphatidylserine (14-methyl-hexadecanoyl, anteiso-C17) => CO2 + Phosphatidylethanolamine (14-methyl-hexadecanoyl, anteiso-C17)  (cytoplasm)

66. anteisoheptadecanoyl-phosphatidic acid phosphatase (PAAI17P), EC 3.1.3.4
   H2O + 1,2-dianteisoheptadecanoyl-sn-glycerol 3-phosphate (14-methyl-hexadecanoyl, anteiso-C17) => 1,2-Dianteisoheptadecanoyl-sn-glycerol + phosphate  (cytoplasm)

67. anteisoheptadecanoyl-UDP-glucosyltransferase (monoglucosyl) (AIHDUDPMG)
   1,2-Dianteisoheptadecanoyl-sn-glycerol + UDPglucose <=> H+ + Monoglucosyl-1,2 dianteisoheptadecanoylglycerol + UDP  (cytoplasm)

68. anteisoheptadecanoyl-UDP-glucosyltransferase (diglucosyl) (AIHDUPDG)
   Monoglucosyl-1,2 dianteisoheptadecanoylglycerol + UDPglucose <=> Diglucosyl-1,2 dianteisoheptadecanoylglycerol + H+ + UDP  (cytoplasm)

69. anteisoheptadecanoyl-Diacylglycerol kinase (IAHDGK), EC 2.7.1.107
   1,2-Dianteisoheptadecanoyl-sn-glycerol + ATP => ADP + H+ + 1,2-dianteisoheptadecanoyl-sn-glycerol 3-phosphate (14-methyl-hexadecanoyl, anteiso-C17)  (cytoplasm)
   Genes: FC66_RS01410

70. isotetradecanoyl-glycerol-3-phosphate O-acyltransferase (G3PATI14), EC 2.3.1.15
   Glycerol 3-phosphate + H+ + fa1coa,Iso-C14:0 CoA Isotetradecanoyl-CoA => 1-isotetradecanoyl-sn-glycerol 3-phosphate (12-methyl-tridecanoyl, iso-C14) + CoA  (cytoplasm)
   Genes: FC66_RS00750 and FC66_RS01155

71. isotetradecanoyl-1-acylglycerol-3-phosphate O-acyltransferase (ACOAAGPATI14), EC 2.3.1.51
   1-isotetradecanoyl-sn-glycerol 3-phosphate (12-methyl-tridecanoyl, iso-C14) + fa1coa,Iso-C14:0 CoA Isotetradecanoyl-CoA => CoA + H+ + 1,2-diisotetradecanoyl-sn-glycerol 3-phosphate (12-methyl-tridecanoyl, iso-C14)  (cytoplasm)
   Genes: FC66_RS01670

72. isotetradecanoyl-phosphatidate cytidylyltransferase (DASYNI14), EC 2.7.7.41
   CTP + H+ + 1,2-diisotetradecanoyl-sn-glycerol 3-phosphate (12-methyl-tridecanoyl, iso-C14) => CDP-1,2-diisotetradecanoylglycerol (12-methyl-tridecanoyl, iso-C14) + Diphosphate  (cytoplasm)
   Genes: FC66_RS01620

73. isotetradecanoyl-CDPdiacylglycerolsn-glycerol-3-phosphate 3-phosphatidyltransferase (PGSAI14), EC 2.7.8.5
   CDP-1,2-diisotetradecanoylglycerol (12-methyl-tridecanoyl, iso-C14) + Glycerol 3-phosphate => CMP + H+ + Phosphatidylglycerophosphate (12-methyltridecanoyl, iso-C14)  (cytoplasm)
   Genes: FC66_RS06400

74. isopentadecanoyl-glycerol-3-phosphate O-acyltransferase (G3PATI15), EC 2.3.1.15
   Glycerol 3-phosphate + H+ + fa3coa,Iso-C15:0 CoA Isopentadecanoyl-CoA => 1-isopentadecanoyl-sn-glycerol 3-phosphate (13-methyl-tetradecanoyl, iso-C15) + CoA  (cytoplasm)
   Genes: FC66_RS01155 and FC66_RS00750

75. isopentadecanoyl-1-acylglycerol-3-phosphate O-acyltransferase (ACOAAGPATI15), EC 2.3.1.51
   1-isopentadecanoyl-sn-glycerol 3-phosphate (13-methyl-tetradecanoyl, iso-C15) + fa3coa,Iso-C15:0 CoA Isopentadecanoyl-CoA => CoA + H+ + 1,2-diisopentadecanoyl-sn-glycerol 3-phosphate (13-methyl-tetradecanoyl, iso-C15)  (cytoplasm)
   Genes: FC66_RS01670

76. isopentadecanoyl-phosphatidate cytidylyltransferase (DASYNI15), EC 2.7.7.41
   CTP + H+ + 1,2-diisopentadecanoyl-sn-glycerol 3-phosphate (13-methyl-tetradecanoyl, iso-C15) => CDP-1,2-diisopentadecanoylglycerol (13-methyl-tetradecanoyl, iso-C15) + Diphosphate  (cytoplasm)
   Genes: FC66_RS01620

77. isopentadecanoyl-CDPdiacylglycerolsn-glycerol-3-phosphate 3-phosphatidyltransferase (PGSAI15), EC 2.7.8.5
   CDP-1,2-diisopentadecanoylglycerol (13-methyl-tetradecanoyl, iso-C15) + Glycerol 3-phosphate => CMP + H+ + Phosphatidylglycerophosphate (13-methyltetradecanoyl, iso-C15)  (cytoplasm)
   Genes: FC66_RS06400

78. isohexadecanoyl-glycerol-3-phosphate O-acyltransferase (G3PATI16), EC 2.3.1.15
   Glycerol 3-phosphate + H+ + fa6coa,Iso-C16:0 CoA Isohexadecanoyl-CoA => 1-isohexadecanoyl-sn-glycerol 3-phosphate (14-methyl-pentadecanoyl, iso-C16) + CoA  (cytoplasm)
   Genes: FC66_RS00750 and FC66_RS01155

79. isohexadecanoyl-1-acylglycerol-3-phosphate O-acyltransferase (ACOAAGPATI16), EC 2.3.1.51
   1-isohexadecanoyl-sn-glycerol 3-phosphate (14-methyl-pentadecanoyl, iso-C16) + fa6coa,Iso-C16:0 CoA Isohexadecanoyl-CoA => CoA + H+ + 1,2-diisohexadecanoyl-sn-glycerol 3-phosphate (14-methyl-pentadecanoyl, iso-C16)  (cytoplasm)
   Genes: FC66_RS01670

80. isohexadecanoyl-phosphatidate cytidylyltransferase (DASYNI16), EC 2.7.7.41
   CTP + H+ + 1,2-diisohexadecanoyl-sn-glycerol 3-phosphate (14-methyl-pentadecanoyl, iso-C16) => CDP-1,2-diisohexadecanoylglycerol (14-methyl-pentadecanoyl, iso-C16) + Diphosphate  (cytoplasm)
   Genes: FC66_RS01620

81. isohexadecanoyl-CDPdiacylglycerolsn-glycerol-3-phosphate 3-phosphatidyltransferase (PGSAI16), EC 2.7.8.5
   CDP-1,2-diisohexadecanoylglycerol (14-methyl-pentadecanoyl, iso-C16) + Glycerol 3-phosphate => CMP + H+ + Phosphatidylglycerophosphate (14-methylpentadecanoyl, iso-C16)  (cytoplasm)
   Genes: FC66_RS06400

82. isoheptadecanoyl-glycerol-3-phosphate O-acyltransferase (G3PATI17), EC 2.3.1.15
   Glycerol 3-phosphate + fa11coa, Iso-C17:0 CoA Isoheptadecanoyl-CoA => 1-isoheptadecanoyl-sn-glycerol 3-phosphate (15-methyl-hexadecanoyl, iso-C17) + CoA  (cytoplasm)
   Genes: FC66_RS01155 and FC66_RS00750

83. glycerol-3-phosphate cytidylyltransferase (G3PCT), EC 2.7.7.39
   CTP + Glycerol 3-phosphate + H+ => CDPglycerol + Diphosphate  (cytoplasm)
   Genes: FC66_RS01770

84. Glycerol-3-Phosphate Dehydrogenase (NAD) (G3PD1), EC 1.1.1.94
   Glycerol 3-phosphate + NAD+ <=> Dihydroxyacetone phosphate + H+ + NADH  (cytoplasm)
   Genes: FC66_RS01915

85. glycerol-3-phosphate dehydrogenase (NADP) (G3PD2), EC 1.1.1.94
   Glycerol 3-phosphate + NADP+ => Dihydroxyacetone phosphate + H+ + NADPH  (cytoplasm)
   Genes: FC66_RS01915

86. glycerol 3 phosphate oxidase (G3PO), EC 1.1.3.21
   Glycerol 3-phosphate + O2 => Dihydroxyacetone phosphate + Hydrogen peroxide  (cytoplasm)
   Genes: FC66_RS03770

87. isoheptadecanoyl-CDPdiacylglycerol-serine O-phosphatidyltransferase (PSSAI17), EC 2.7.8.8
   CDP-1,2-diisoheptadecanoylglycerol (15-methyl-hexadecanoyl, iso-C17) + L-serine => CMP + H+ + Phosphatidylserine (15-methyl-hexadecanoyl, iso-C17)  (cytoplasm)

88. isoheptadecanoyl-phosphatidylserine decarboxylase (PSDI17), EC 4.1.1.65
   H+ + Phosphatidylserine (15-methyl-hexadecanoyl, iso-C17) => CO2 + Phosphatidylethanolamine (15-methyl-hexadecanoyl, iso-C17)  (cytoplasm)

89. isoheptadecanoyl-phosphatidic acid phosphatase (PAI17P), EC 3.1.3.4
   H2O + 1,2-diisoheptadecanoyl-sn-glycerol 3-phosphate (15-methyl-hexadecanoyl, iso-C17) => 1,2-Diisoheptadecanoyl-sn-glycerol + phosphate  (cytoplasm)

90. isoheptadecanoyl-Diacylglycerol kinase (IHDGK), EC 2.7.1.107
   1,2-Diisoheptadecanoyl-sn-glycerol + ATP => ADP + H+ + 1,2-diisoheptadecanoyl-sn-glycerol 3-phosphate (15-methyl-hexadecanoyl, iso-C17)  (cytoplasm)
   Genes: FC66_RS01410

91. apolipoprotein N acyl transferase (APAT), EC 2.3.1.-
   Acetyl-CoA + H2O + 2,3,4,5-Tetrahydrodipicolinate <=> N Acetyl L 2 amino 6 oxopimelate + CoA  (cytoplasm)
   Genes: FC66_RS06550

92. diacylglycerol kinase (n-C12:0) (DAGK120), EC 2.7.1.107
   1,2-Diacyl-sn-glycerol (didodecanoyl, n-C12:0) + ATP => ADP + H+ + 1,2-didodecanoyl-sn-glycerol 3-phosphate  (cytoplasm)
   Genes: FC66_RS01410

93. diacylglycerol kinase (n-C14:0) (DAGK140), EC 2.7.1.107
   1,2-Diacyl-sn-glycerol (ditetradecanoyl, n-C14:0) + ATP => ADP + H+ + 1,2-ditetradecanoyl-sn-glycerol 3-phosphate  (cytoplasm)
   Genes: FC66_RS01410

94. diacylglycerol kinase (n-C14:1) (DAGK141), EC 2.7.1.107
   1,2-Diacyl-sn-glycerol (ditetradec-7-enoyl, n-C14:1) + ATP => ADP + H+ + 1,2-ditetradec-7-enoyl-sn-glycerol 3-phosphate  (cytoplasm)
   Genes: FC66_RS01410

95. diacylglycerol kinase (n-C16:0) (DAGK160), EC 2.7.1.107
   1,2-Diacyl-sn-glycerol (dihexadecanoyl, n-C16:0) + ATP => ADP + H+ + 1,2-dihexadecanoyl-sn-glycerol 3-phosphate  (cytoplasm)
   Genes: FC66_RS01410

96. diacylglycerol kinase (n-C16:1) (DAGK161), EC 2.7.1.107
   1,2-Diacyl-sn-glycerol (dihexadec-9-enoyl, n-C16:1) + ATP => ADP + H+ + 1,2-dihexadec-9-enoyl-sn-glycerol 3-phosphate  (cytoplasm)
   Genes: FC66_RS01410

97. diacylglycerol kinase (n-C18:1) (DAGK181), EC 2.7.1.107
   1,2-Diacyl-sn-glycerol (dioctadec-11-enoyl, n-C18:1) + ATP => ADP + H+ + 1,2-dioctadec-11-enoyl-sn-glycerol 3-phosphate  (cytoplasm)
   Genes: FC66_RS01410

98. Glycerophosphodiester Phosphodiesterase (Glycerophosphocholine) (GPDDA1), EC 3.1.4.2, 3.1.4.46
   sn-Glycero-3-phosphocholine + H2O => Choline + Glycerol 3-phosphate + H+  (cytoplasm)
   Genes: FC66_RS07095 or FC66_RS00520

99. Glycerophosphodiester phosphodiesterase (Glycerophosphoethanolamine) (GPDDA2), EC 3.1.4.46
   sn-Glycero-3-phosphoethanolamine + H2O => Ethanolamine + Glycerol 3-phosphate + H+  (cytoplasm)
   Genes: FC66_RS00520 or FC66_RS07095

100. Glycerophosphodiester phosphodiesterase (Glycerophosphoglycerol) (GPDDA4), EC 3.1.4.46
   Glycerophosphoglycerol + H2O => Glycerol 3-phosphate + Glycerol + H+  (cytoplasm)
   Genes: FC66_RS00520 or FC66_RS07095

101. anteisopentadecanoyl-Diacylglycerol kinase (IAPDGK), EC 2.7.1.107
   1,2-Dianteisopentadecanoyl-sn-glycerol + ATP => ADP + H+ + 1,2-dianteisopentadecanoyl-sn-glycerol 3-phosphate (12-methyl-tetradecanoyl, anteiso-C15)  (cytoplasm)
   Genes: FC66_RS01410

102. isohexadecanoyl-Diacylglycerol kinase (IHXDGK), EC 2.7.1.107
   1,2-Diisohexadecanoyl-sn-glycerol + ATP => ADP + H+ + 1,2-diisohexadecanoyl-sn-glycerol 3-phosphate (14-methyl-pentadecanoyl, iso-C16)  (cytoplasm)
   Genes: FC66_RS01410

103. isopentadecanoyl-Diacylglycerol kinase (IPDGK), EC 2.7.1.107
   1,2-Diisopentadecanoyl-sn-glycerol + ATP => ADP + H+ + 1,2-diisopentadecanoyl-sn-glycerol 3-phosphate (13-methyl-tetradecanoyl, iso-C15)  (cytoplasm)
   Genes: FC66_RS01410

104. isotetradecanoyl-Diacylglycerol kinase (ITDGK), EC 2.7.1.107
   1,2-Diisotetradecanoyl-sn-glycerol + ATP => ADP + H+ + 1,2-diisotetradecanoyl-sn-glycerol 3-phosphate (12-methyl-tridecanoyl, iso-C14)  (cytoplasm)
   Genes: FC66_RS01410